L-alanine degradation via transaminase pathway in Picathartes gymnocephalus

Class: Amino-acid degradation. Proteins placed by automatic annotation (unreviewed entries).

Sub-pathway: pyruvate from L-alanine
Step 1 of 1: alanine transaminase (EC 2.6.1.2). Genes: Gpt2 (PICGYM_R03401, A0A851BNG8)
  L-alanine + 2-oxoglutarate = pyruvate + L-glutamate [RHEA:19453]
